Geraniol degradation in Carnobacterium sp. (strain 17-4)
Subsystem of Path2Models BMID000000140519, a genome-scale metabolic model of Carnobacterium sp. (strain 17-4). It holds 2 reactions and 1 gene.
The model assigns no subsystems; reactions are grouped by the KEGG pathway of their KEGG reaction, so a group may be only a fragment of its pathway. Arrows are two-way because the pipeline did not curate directions.

reaction | equation | compartment | EC | gene rule | PMID
3-methylcrotonyl-CoA:acetyl-CoA C-acyltransferase | CoA + 5-methyl-3-oxo-4-hexenoyl-CoA <-> acetyl-CoA(4-) + 3-methylbut-2-enoyl-CoA | intracellular | 2.3.1.16 | CAR_c16340 | -
7-methyl-3-oxo-6-octenoyl-CoA:acetyl-CoA C-acyltransferase | CoA + 7-methyl-3-oxooct-6-enoyl-CoA OK <-> acetyl-CoA(4-) + 5-methylhex-4-enoyl-CoA | intracellular | 2.3.1.-, 2.3.1.16 | CAR_c16340 | -